One subsystem of Gemmobacter-aquarius (paromita98/RECONSTRUCTION-OF-GENOME-SCALE-METABOLIC-MODEL), a genome-scale metabolic model of Paragemmobacter aquarius: 29 reactions and 11 genes.

reaction | equation | compartment | EC | gene rule | PMID
(S)-malate:NAD+ oxidoreductase | NAD + L-Malate ⇌ H+ + NADH + Oxaloacetate | cytosol | 1.1.1.37 | NZ_CP028918_1_2715142_2716008 | -
(S)-malate hydro-lyase (fumarate-forming) | L-Malate ⇌ H2O + Fumarate | cytosol | 4.2.1.2 | NZ_CP028918_1_2397657_2399033 | -
fumarate reductase | Fumarate + Menaquinol 8 → Succinate + Menaquinone 8 | cytosol | 1.3.5.1 | NZ_CP028918_1_2706923_2706237 | -
Succinate:CoA ligase (ADP-forming) | ATP + CoA + Succinate ⇌ Phosphate + ADP + Succinyl-CoA | cytosol | 6.2.1.5 | (NZ_CP028918_1_2717133_2718323 or NZ_CP028918_1_3345120_3346265) and (NZ_CP028918_1_2719524_2720243 or NZ_CP028918_1_299156_299824 or NZ_CP028918_1_3346304_3347182) | -
2-oxoglutarate synthase | H+ + CO2 + Succinyl-CoA + 2 Reducedferredoxin ⇌ 2-Oxoglutarate + CoA + 2 Oxidizedferredoxin | cytosol | 1.2.7.3, 1.2.7.9 | - | -
pyruvate ferredoxin oxidoreductase | H+ + CO2 + Acetyl-CoA + 2 Reducedferredoxin ⇌ Pyruvate + CoA + 2 Oxidizedferredoxin | cytosol | 1.2.7.1, 1.2.7.2 | - | -
Pyruvate:carbon-dioxide ligase (ADP-forming) | Pyruvate + ATP + H2CO3 → Phosphate + H+ + ADP + Oxaloacetate | cytosol | 6.4.1.1 | NZ_CP028918_1_889833_886393 | -
PDH2 | 2 H+ + Pyruvate + CoA + FMN → CO2 + Acetyl-CoA + FMNH2 | cytosol | 1.2.7.1, 1.2.7.2 | - | -
2-oxobutanoate:ferredoxin 2-oxidoreductase (CoA-propionylating) | CoA + 2-Oxobutyrate + 2 Oxidizedferredoxin → H+ + CO2 + Propionyl-CoA + 2 Reducedferredoxin | cytosol | 1.2.7.1, 1.2.7.2 | - | -
fumarate reductase complex (i.e. FRD, involved in anaerobic respiration, repressed in aerobic respiration) | Succinate + Ubiquinone-8 → Fumarate + Ubiquinol-8 | cytosol | 1.3.5.1 | NZ_CP028918_1_2706923_2706237 or NZ_CP028918_1_2709538_2707760 | -
fumarate reductase | Fumarate + 2-Demethylmenaquinol 8 → Succinate + 2-Demethylmenaquinone 8 | cytosol | 1.3.5.1 | NZ_CP028918_1_2706923_2706237 | -
Succinic dehydrogenase | Succinate + Ubiquinone-6 → Fumarate + Ubiquinol-6 | cytosol | 1.3.5.1 | NZ_CP028918_1_2706923_2706237 or NZ_CP028918_1_2709538_2707760 | -
succinate dehydrogenase (menaquinol 7:0 proton) | Fumarate [cytosol] + mql7 [extracellular space] ⇌ Succinate [cytosol] + Menaquinone 7 [extracellular space] | several | 1.3.5.1 | NZ_CP028918_1_2706923_2706237 | -
succinate dehydrogenase (methylmenaquinol 7: 0proton) | Fumarate [cytosol] + methymenaquinol 7 [extracellular space] → Succinate [cytosol] + methylmenaquinone 7 [extracellular space] | several | 1.3.5.1 | NZ_CP028918_1_2706923_2706237 | -
citrate hydroxymutase | Citrate ⇌ Isocitrate | cytosol | 4.2.1.3, 4.2.1.4 | - | -
Isocitrate:NADP+ oxidoreductase (decarboxylating) | NADP + Isocitrate → CO2 + 2-Oxoglutarate + NADPH | cytosol | 1.1.1.42 | NZ_CP028918_1_2749880_2747688 | -
Isocitrate:NADP+ oxidoreductase (decarboxylating) | NADP + Isocitrate ⇌ H+ + NADPH + Oxalosuccinate | cytosol | 1.1.1.42 | NZ_CP028918_1_2749880_2747688 | -
oxalosuccinate carboxy-lyase (2-oxoglutarate-forming) | H+ + Oxalosuccinate → CO2 + 2-Oxoglutarate | cytosol | 1.1.1.42 | NZ_CP028918_1_2749880_2747688 | -
Isocitrate:NADP+ oxidoreductase | NADP + D-threo-Isocitric acid ⇌ H+ + NADPH + Oxalosuccinate | cytosol | 1.1.1.42 | NZ_CP028918_1_2749880_2747688 | -
Isocitrate:NADP+ oxidoreductase | NADP + D-erythro-Isocitric acid ⇌ H+ + NADPH + Oxalosuccinate | cytosol | 1.1.1.42 | NZ_CP028918_1_2749880_2747688 | -
isocitrate hydro-lyase (cis-aconitate-forming) | Isocitrate ⇌ H2O + cis-Aconitate | cytosol | 4.2.1.3, 4.2.1.4 | - | -
citrate hydro-lyase (cis-aconitate-forming) | Citrate ⇌ H2O + cis-Aconitate | cytosol | 4.2.1.3, 4.2.1.4 | - | -
isocitrate hydro-lyase (cis-aconitate-forming) | D-threo-Isocitric acid ⇌ H2O + cis-Aconitate | cytosol | 4.2.1.3, 4.2.1.4 | - | -
isocitrate hydro-lyase (cis-aconitate-forming) | D-erythro-Isocitric acid ⇌ H2O + cis-Aconitate | cytosol | 4.2.1.3, 4.2.1.4 | - | -
Itaconate:CoA ligase (ADP-forming) | H+ + ATP + CoA + Itaconate ⇌ Phosphate + ADP + Itaconyl-CoA | cytosol | 6.2.1.5 | (NZ_CP028918_1_2717133_2718323 or NZ_CP028918_1_3345120_3346265) and (NZ_CP028918_1_2719524_2720243 or NZ_CP028918_1_299156_299824 or NZ_CP028918_1_3346304_3347182) | -
citrate hydroxymutase | Citrate ⇌ D-threo-Isocitric acid | cytosol | 4.2.1.3, 4.2.1.4 | - | -
Isocitrate:NADP+ oxidoreductase (decarboxylating) | NADP + D-threo-Isocitric acid → CO2 + 2-Oxoglutarate + NADPH | cytosol | 1.1.1.42 | NZ_CP028918_1_2749880_2747688 | -
citrate hydroxymutase | Citrate ⇌ D-erythro-Isocitric acid | cytosol | 4.2.1.3, 4.2.1.4 | - | -
Isocitrate:NADP+ oxidoreductase (decarboxylating) | NADP + D-erythro-Isocitric acid → CO2 + 2-Oxoglutarate + NADPH | cytosol | 1.1.1.42 | NZ_CP028918_1_2749880_2747688 | -

Genes: NZ_CP028918_1_2749880_2747688, NZ_CP028918_1_2715142_2716008, NZ_CP028918_1_889833_886393, NZ_CP028918_1_2717133_2718323, NZ_CP028918_1_3345120_3346265, NZ_CP028918_1_2719524_2720243, NZ_CP028918_1_299156_299824, NZ_CP028918_1_3346304_3347182, NZ_CP028918_1_2397657_2399033, NZ_CP028918_1_2706923_2706237, NZ_CP028918_1_2709538_2707760

Subsystem: reductive TCA cycle I